L-threonine biosynthesis in Flavobacterium sangjuense

Class: Amino-acid biosynthesis. Proteins placed by automatic annotation (unreviewed entries).

Sub-pathway: L-threonine from L-aspartate
Step 1 of 5: aspartate kinase (EC 2.7.2.4). Genes: lysC (GS03_00400, A0A4P7PQ77)
  L-aspartate + ATP = 4-phospho-L-aspartate + ADP [RHEA:23776]
Step 1 of 5: aspartate kinase (EC 2.7.2.4); homoserine dehydrogenase (EC 1.1.1.3). Genes: thrA_2 (GS03_02228, A0A4P7PUT0)
  L-aspartate + ATP = 4-phospho-L-aspartate + ADP [RHEA:23776]
  L-homoserine + NAD(+) = L-aspartate 4-semialdehyde + NADH + H(+) [RHEA:15757]
  L-homoserine + NADP(+) = L-aspartate 4-semialdehyde + NADPH + H(+) [RHEA:15761]
Step 2 of 5: aspartate-semialdehyde dehydrogenase (EC 1.2.1.11). Genes: asd (GS03_00424, A0A4P7PRW4)
  L-aspartate 4-semialdehyde + phosphate + NADP(+) = 4-phospho-L-aspartate + NADPH + H(+) [RHEA:24284]
Step 3 of 5: homoserine dehydrogenase (EC 1.1.1.3). Genes: thrA_1 (GS03_01031, A0A4P7PRS8)
  L-homoserine + NAD(+) = L-aspartate 4-semialdehyde + NADH + H(+) [RHEA:15757]
  L-homoserine + NADP(+) = L-aspartate 4-semialdehyde + NADPH + H(+) [RHEA:15761]
Step 4 of 5: homoserine kinase (EC 2.7.1.39). Genes: thrB (GS03_02229, A0A4P7PUT5)
  L-homoserine + ATP = O-phospho-L-homoserine + ADP + H(+) [RHEA:13985]
Step 5 of 5: threonine synthase (EC 4.2.3.1). Genes: thrC (GS03_02230, A0A4P7PWD5)
  O-phospho-L-homoserine + H2O = L-threonine + phosphate [RHEA:10840]
